Flavonoid, isoflavonoid, and polyphenol metabolism in Gemella haemolysans M341
Subsystem of AGORA2 Gemella haemolysans M341, a genome-scale metabolic model of Gemella haemolysans M341, version 2.01. It holds 17 reactions and 13 genes.
Reactions are grouped by the subsystem they have in other AGORA2 strains.

reaction | equation | compartment | EC | gene rule | PMID
AMZMT: S-Adenosyl-L-methionine:zymosterol C-methyltransferase | S-Adenosyl-L-methionine + zymosterol ⇌ S-Adenosyl-L-homocysteine + Fecosterol + H+ | cytoplasm | - | HMPREF0428_RS00990 or WP_003146012.1 | -
CARTNLMT: S-Adenosyl-L-methionine: Cycloartenol Methyltransferase | S-Adenosyl-L-methionine + Cycloartenol ⇌ 24-Methylenecycloartanol + S-Adenosyl-L-homocysteine + H+ | cytoplasm | - | WP_003146012.1 or HMPREF0428_RS00990 | -
DOLH: Deoxylimonate A-ring-lactonohydrolase | Deoxylimonate + H2O ⇌ Deoxylimononic acid D-ring-lactone + H+ | cytoplasm | - | WP_003146720.1 | -
HCCOAHCLT: hydroxycinnamoyl-CoA:anthocyanidin 3,5-diglucoside 5-O-glucoside-6-O-hydroxycinnamoyltransferase | Caffeoyl-CoA + Pelargonidin 3,5-di-beta-D-glucoside ⇌ CoA + H+ + Pelargonidin 3-glucoside 5-caffeoylglucoside | cytoplasm | - | HMPREF0428_RS03205 | -
HCCOAHCMLT: hydroxycinnamoyl-CoA:anthocyanidin 3,5-diglucoside 5-O-glucoside-6-O-hydroxycinnamoyltransferase | Caffeoyl-CoA + Delphinidin 3,5-diglucoside ⇌ CoA + Delphinidin 3-glucoside 5-caffoyl-glucoside + H+ | cytoplasm | - | HMPREF0428_RS03205 | -
HCCOAHCT: hydroxycinnamoyl-CoA:anthocyanidin 3,5-diglucoside 5-O-glucoside-6-O-hydroxycinnamoyltransferase | 4-coumaroyl-CoA(4-) + Pelargonidin 3,5-di-beta-D-glucoside ⇌ Pelargonidin 3-O-beta-D-glucoside 5-O-(6-coumaroyl-beta-D-glucoside) + CoA | cytoplasm | - | HMPREF0428_RS03205 | -
HCLCOAHCT: hydroxycinnamoyl-CoA:anthocyanidin 3,5-diglucoside 5-O-glucoside-6-O-hydroxycinnamoyltransferase | 4-coumaroyl-CoA(4-) + Delphinidin 3,5-diglucoside ⇌ Delphinidin 3-O-beta-D-glucoside 5-O-(6-coumaroyl-beta-D-glucoside) + CoA | cytoplasm | - | HMPREF0428_RS03205 | -
HCMLCOAHCLT: hydroxycinnamoyl-CoA:anthocyanidin 3,5-diglucoside 5-O-glucoside-6-O-hydroxycinnamoyltransferase | Caffeoyl-CoA + Cyanin ⇌ Cyanidin 3-glucoside 5-caffeoylglucoside + CoA + H+ | cytoplasm | - | HMPREF0428_RS03205 | -
HCMLCOAHCT: hydroxycinnamoyl-CoA:anthocyanidin 3,5-diglucoside 5-O-glucoside-6-O-hydroxycinnamoyltransferase | 4-coumaroyl-CoA(4-) + Cyanin ⇌ Cyanidin 3-O-beta-D-glucoside 5-O-(6-coumaroyl-beta-D-glucoside) + CoA | cytoplasm | - | HMPREF0428_RS03205 | -
MNDLTOR: (R)-mandelate:NAD+ 2-oxidoreductase | NAD+ + (R)-Mandelate ⇌ Benzoylformate + H+ + NADH | cytoplasm | - | WP_003147262.1 or HMPREF0428_RS05760 | -
RCTRNLOR: (R)-(+)-Citronellal:NAD+ Oxidoreductase | H2O + NAD+ + (R)-(+)-Citronellal ⇌ Citronellate + 2 H+ + NADH | cytoplasm | - | WP_003147262.1 or HMPREF0428_RS05760 | -
SCTRNLOR: (S)-(-)-Citronellal:NAD+ Oxidoreductase | H2O + NAD+ + (S)-3,7-Dimethyloct-6-enal ⇌ Citronellate + 2 H+ + NADH | cytoplasm | - | WP_003147262.1 or HMPREF0428_RS05760 | -
TMCOR: thiomorpholine-3-carboxylate:NADP+ 5,6-oxidoreductase | NADP+ + Thiomorpholine 3-carboxylate ⇌ 3,4-Dehydrothiomorpholine-3-carboxylate + H+ + NADPH | cytoplasm | - | WP_003147879.1 or WP_035467250.1 | -
TMRPNCOR: thiomorpholine-3-carboxylate:NAD+ 5,6-oxidoreductase | NAD+ + Thiomorpholine 3-carboxylate ⇌ 3,4-Dehydrothiomorpholine-3-carboxylate + H+ + NADH | cytoplasm | - | WP_003147879.1 or WP_035467250.1 | -
UDPGBGT: UDPglucose:gibberellin 2-O-beta-D-glucosyltransferase | Gibberellin 3 + UDPglucose ⇌ Gibberellin 2-O-beta-D-glucoside + H+ + UDP | cytoplasm | - | WP_035466879.1 | -
VXNTHNNI: violaxanthin-neoxanthin isomerase (epoxide-opening) | Violaxanthin ⇌ Neoxanthin | cytoplasm | - | WP_003147297.1 or HMPREF0428_RS00965 or WP_003147298.1 or HMPREF0428_RS05915 | -
VXTHNNXI: violaxanthin-neoxanthin isomerase (epoxide-opening) | 9-cis-Neoxanthin ⇌ 9-cis-Violaxanthin | cytoplasm | - | WP_003147298.1 or HMPREF0428_RS05915 or WP_003147297.1 or HMPREF0428_RS00965 | -